Riboflavin biosynthesis in Corynebacterium yudongzhengii

Class: Cofactor biosynthesis. Proteins placed by automatic annotation (unreviewed entries).

Sub-pathway: 2-hydroxy-3-oxobutyl phosphate from D-ribulose 5-phosphate
Step 1 of 1: 3,4-dihydroxy-2-butanone-4-phosphate synthase (EC 4.1.99.12); GTP cyclohydrolase II (EC 3.5.4.25). Genes: ribBA (DF222_02530, A0A2U1T8C5)
  D-ribulose 5-phosphate = (2S)-2-hydroxy-3-oxobutyl phosphate + formate + H(+) [RHEA:18457]
  GTP + 4 H2O = 2,5-diamino-6-hydroxy-4-(5-phosphoribosylamino)-pyrimidine + formate + 2 phosphate + 3 H(+) [RHEA:23704]

Sub-pathway: 5-amino-6-(D-ribitylamino)uracil from GTP
Step 2 of 4: diaminohydroxyphosphoribosylaminopyrimidine deaminase (EC 3.5.4.26); 5-amino-6-(5-phosphoribosylamino)uracil reductase (EC 1.1.1.193). Genes: ribD (DF222_02520, A0A2U1T8A2)
  2,5-diamino-6-hydroxy-4-(5-phosphoribosylamino)-pyrimidine + H2O + H(+) = 5-amino-6-(5-phospho-D-ribosylamino)uracil + NH4(+) [RHEA:21868]
  5-amino-6-(5-phospho-D-ribitylamino)uracil + NADP(+) = 5-amino-6-(5-phospho-D-ribosylamino)uracil + NADPH + H(+) [RHEA:17845]

Sub-pathway: riboflavin from 2-hydroxy-3-oxobutyl phosphate and 5-amino-6-(D-ribitylamino)uracil
Step 1 of 2: 6,7-dimethyl-8-ribityllumazine synthase (EC 2.5.1.78). Genes: ribH (DF222_02535, A0A2U1T8A6)
  (2S)-2-hydroxy-3-oxobutyl phosphate + 5-amino-6-(D-ribitylamino)uracil = 6,7-dimethyl-8-(1-D-ribityl)lumazine + phosphate + 2 H2O + H(+) [RHEA:26152]
